Spermidine biosynthesis in Cellulosimicrobium protaetiae

Class: Amine and polyamine biosynthesis. Proteins placed by automatic annotation (unreviewed entries).

Sub-pathway: spermidine from putrescine
Step 1 of 1: spermidine synthase (EC 2.5.1.16). Genes: speE (FIC82_000950, A0A6M5UC88)
  S-adenosyl 3-(methylsulfanyl)propylamine + putrescine = S-methyl-5'-thioadenosine + spermidine + H(+) [RHEA:12721]
